Organism: Weeksella virosa DSM 16922. Proteins placed by automatic annotation (unreviewed entries).

Sub-pathway: UDP-alpha-D-glucuronate from UDP-alpha-D-glucose
Step 1 of 1: UDP-glucose 6-dehydrogenase (EC 1.1.1.22). Genes: Weevi_0961 (F0P1P3)
  UDP-alpha-D-glucose + 2 NAD(+) + H2O = UDP-alpha-D-glucuronate + 2 NADH + 3 H(+) [RHEA:23596]

Pathway: UDP-alpha-D-glucuronate biosynthesis (nucleotide-sugar biosynthesis) in Weeksella virosa DSM 16922.
